IMP biosynthesis via de novo pathway in Companilactobacillus bobalius DSM 19674

Class: Purine metabolism. Proteins placed by automatic annotation (unreviewed entries).

Sub-pathway: IMP from 5-formamido-1-(5-phospho-D-ribosyl)imidazole-4-carboxamide
Step 1 of 1: IMP cyclohydrolase (EC 3.5.4.10); phosphoribosylaminoimidazolecarboxamide formyltransferase (EC 2.1.2.3). Genes: purH (FC78_GL001217, A0A0R1KPK0)
  IMP + H2O = 5-formamido-1-(5-phospho-D-ribosyl)imidazole-4-carboxamide [RHEA:18445]
  (6R)-10-formyltetrahydrofolate + 5-amino-1-(5-phospho-beta-D-ribosyl)imidazole-4-carboxamide = 5-formamido-1-(5-phospho-D-ribosyl)imidazole-4-carboxamide + (6S)-5,6,7,8-tetrahydrofolate [RHEA:22192]

Sub-pathway: N(1)-(5-phospho-D-ribosyl)glycinamide from 5-phospho-alpha-D-ribose 1-diphosphate
Step 1 of 2: amidophosphoribosyltransferase (EC 2.4.2.14). Genes: purF (FC78_GL001220, A0A0R1KUT0)
  5-phospho-beta-D-ribosylamine + L-glutamate + diphosphate = 5-phospho-alpha-D-ribose 1-diphosphate + L-glutamine + H2O [RHEA:14905]
Step 2 of 2: phosphoribosylamine--glycine ligase (EC 6.3.4.13). Genes: purD (FC78_GL001216, A0A0R1KNV4)
  5-phospho-beta-D-ribosylamine + glycine + ATP = N(1)-(5-phospho-beta-D-ribosyl)glycinamide + ADP + phosphate + H(+) [RHEA:17453]

Sub-pathway: N(2)-formyl-N(1)-(5-phospho-D-ribosyl)glycinamide from N(1)-(5-phospho-D-ribosyl)glycinamide (10-formyl THF route)
Step 1 of 1: phosphoribosylglycinamide formyltransferase 1 (EC 2.1.2.2). Genes: purN (FC78_GL001218, A0A0R1KXL5)
  N(1)-(5-phospho-beta-D-ribosyl)glycinamide + (6R)-10-formyltetrahydrofolate = N(2)-formyl-N(1)-(5-phospho-beta-D-ribosyl)glycinamide + (6S)-5,6,7,8-tetrahydrofolate + H(+) [RHEA:15053]

Sub-pathway: 5-amino-1-(5-phospho-D-ribosyl)imidazole from N(2)-formyl-N(1)-(5-phospho-D-ribosyl)glycinamide
Step 1 of 2: phosphoribosylformylglycinamidine synthase (EC 6.3.5.3). Genes: purS (FC78_GL001223, A0A0R1KNW7), purL (FC78_GL001221, A0A0R1KWH9)
  N(2)-formyl-N(1)-(5-phospho-beta-D-ribosyl)glycinamide + L-glutamine + ATP + H2O = 2-formamido-N(1)-(5-O-phospho-beta-D-ribosyl)acetamidine + L-glutamate + ADP + phosphate + H(+) [RHEA:17129]
Step 1 of 2: phosphoribosylformylglycinamidine synthase (EC 6.3.5.3); glutaminase (EC 3.5.1.2). Genes: purQ (FC78_GL001222, A0A0R1KNX2)
  N(2)-formyl-N(1)-(5-phospho-beta-D-ribosyl)glycinamide + L-glutamine + ATP + H2O = 2-formamido-N(1)-(5-O-phospho-beta-D-ribosyl)acetamidine + L-glutamate + ADP + phosphate + H(+) [RHEA:17129]
  L-glutamine + H2O = L-glutamate + NH4(+) [RHEA:15889]
Step 2 of 2: phosphoribosylformylglycinamidine cyclo-ligase (EC 6.3.3.1). Genes: purM (FC78_GL001219, A0A0R1KZA4)
  2-formamido-N(1)-(5-O-phospho-beta-D-ribosyl)acetamidine + ATP = 5-amino-1-(5-phospho-beta-D-ribosyl)imidazole + ADP + phosphate + H(+) [RHEA:23032]

Sub-pathway: 5-amino-1-(5-phospho-D-ribosyl)imidazole-4-carboxylate from 5-amino-1-(5-phospho-D-ribosyl)imidazole (N5-CAIR route)
Step 1 of 2: 5-(carboxyamino)imidazole ribonucleotide synthase (EC 6.3.4.18). Genes: purK (FC78_GL001225, A0A0R1KPE2)
  5-amino-1-(5-phospho-beta-D-ribosyl)imidazole + hydrogencarbonate + ATP = 5-carboxyamino-1-(5-phospho-D-ribosyl)imidazole + ADP + phosphate + 2 H(+) [RHEA:19317]
Step 2 of 2: 5-(carboxyamino)imidazole ribonucleotide mutase (EC 5.4.99.18). Genes: purE (FC78_GL001226, A0A0R1KX74)
  5-carboxyamino-1-(5-phospho-D-ribosyl)imidazole + H(+) = 5-amino-1-(5-phospho-D-ribosyl)imidazole-4-carboxylate [RHEA:13193]

Sub-pathway: 5-amino-1-(5-phospho-D-ribosyl)imidazole-4-carboxamide from 5-amino-1-(5-phospho-D-ribosyl)imidazole-4-carboxylate
Step 1 of 2: phosphoribosylaminoimidazolesuccinocarboxamide synthase (EC 6.3.2.6). Genes: purC (FC78_GL001224, A0A0R1L1I8)
  5-amino-1-(5-phospho-D-ribosyl)imidazole-4-carboxylate + L-aspartate + ATP = (2S)-2-[5-amino-1-(5-phospho-beta-D-ribosyl)imidazole-4-carboxamido]succinate + ADP + phosphate + 2 H(+) [RHEA:22628]
Step 2 of 2: adenylosuccinate lyase (EC 4.3.2.2). Genes: FC78_GL002547 (A0A0R1KNS5)
  (2S)-2-[5-amino-1-(5-phospho-beta-D-ribosyl)imidazole-4-carboxamido]succinate = 5-amino-1-(5-phospho-beta-D-ribosyl)imidazole-4-carboxamide + fumarate [RHEA:23920]
  N(6)-(1,2-dicarboxyethyl)-AMP = fumarate + AMP [RHEA:16853]
